Lanosterol biosynthesis in Psilocybe cf. subviscida

Class: Terpene metabolism. Proteins placed by automatic annotation (unreviewed entries).

Sub-pathway: lanosterol from farnesyl diphosphate
Step 1 of 3: squalene synthase (EC 2.5.1.21). Genes: D9619_006826 (A0A8H5B4X9)
  2 (2E,6E)-farnesyl diphosphate + NADH + H(+) = squalene + 2 diphosphate + NAD(+) [RHEA:32299]
  2 (2E,6E)-farnesyl diphosphate + NADPH + H(+) = squalene + 2 diphosphate + NADP(+) [RHEA:32295]
Step 2 of 3: squalene monooxygenase (EC 1.14.14.17). Genes: D9619_007489 (A0A8H5B2D0), D9619_006798 (A0A8H5EY89)
  squalene + reduced [NADPH--hemoprotein reductase] + O2 = (S)-2,3-epoxysqualene + oxidized [NADPH--hemoprotein reductase] + H2O + H(+) [RHEA:25282]
